Proteasome - Colletotrichum fioriniae
KEGG pathway cfj03050
Organism: Colletotrichum fioriniae (Eukaryotes > Fungi > Ascomycetes > Sordariomycetes)
Derived from the reference map by orthology, which does not show that the pathway is active here.
Class: Genetic Information Processing > Folding, sorting and degradation

[Genes]
  CFIO01_05845: hypothetical protein [K03033]
  CFIO01_01435: 26S proteasome non-ATPase regulatory subunit 9 [K06693]
  CFIO01_01499: PCI domain-containing protein [K03035]
  CFIO01_07227: PCI domain-containing protein [K03036]
  CFIO01_06339: 26S proteasome subunit RPN7 [K03037]
  CFIO01_07684: 26S proteasome regulatory subunit rpn-8 [K03038]
  CFIO01_04046: PCI domain-containing protein [K03039]
  CFIO01_06732: Mov34/MPN/PAD-1 family protein [K03030]
  CFIO01_04076: GANP/Nin1/mts3/eIF-3 p25 family protein [K03031]
  CFIO01_00352: DSS1/SEM1 family protein [K10881]
  CFIO01_07303: von Willebrand factor type A domain-containing protein [K03029]
  CFIO01_09287: proteasome/cyclosome [K03028]
  CFIO01_09592: proteasome/cyclosome [K03032]
  CFIO01_12822: hypothetical protein [K06691]
  CFIO01_09882: 26S protease regulatory subunit 7 [K03061]
  CFIO01_04017: 26S proteasome subunit P45 family protein [K03062]
  CFIO01_09246: 26S protease regulatory subunit 8 [K03066]
  CFIO01_02965: 26S proteasome subunit P45 family protein [K03064]
  CFIO01_00271: 26S protease regulatory subunit 6A [K03065]
  CFIO01_06429: 26S protease regulatory subunit 6B [K03063]
  CFIO01_00678: GPI mannosyltransferase [K06699]
  CFIO01_01961: proteasome A-type and B-type [K02730; EC 3.4.25.1]
  CFIO01_11084: proteasome A-type and B-type [K02726; EC 3.4.25.1]
  CFIO01_10525: proteasome A-type and B-type [K02728; EC 3.4.25.1]
  CFIO01_10050: proteasome A-type and B-type [K02731; EC 3.4.25.1]
  CFIO01_12267: proteasome A-type and B-type [K02729; EC 3.4.25.1]
  CFIO01_02471: proteasome A-type and B-type [K02725; EC 3.4.25.1]
  CFIO01_07434: proteasome A-type and B-type [K02727; EC 3.4.25.1]
  CFIO01_12439: proteasome component PRE3 [K02738; EC 3.4.25.1]
  CFIO01_12012: proteasome subunit beta type-7 [K02739; EC 3.4.25.1]
  CFIO01_06171: proteasome component PUP3 [K02735; EC 3.4.25.1]
  CFIO01_08935: proteasome A-type and B-type [K02734; EC 3.4.25.1]
  CFIO01_08616: proteasome component PRE2 [K02737; EC 3.4.25.1]
  CFIO01_07317: proteasome A-type and B-type [K02732; EC 3.4.25.1]
  CFIO01_02967: proteasome A-type and B-type [K02736; EC 3.4.25.1]
  CFIO01_03760: proteasome maturation factor UMP1 [K11599]
